Glycogen biosynthesis in Cytobacillus depressus

Class: Glycan biosynthesis. Proteins placed by automatic annotation (unreviewed entries).

Member: glucose-1-phosphate adenylyltransferase (EC 2.7.7.27). Genes: glgC (F7731_05130, A0A6L3VB93)
  alpha-D-glucose 1-phosphate + ATP + H(+) = ADP-alpha-D-glucose + diphosphate [RHEA:12120]
Member: starch synthase (EC 2.4.1.21). Genes: glgA (F7731_05120, A0A6L3VB77)
  [(1->4)-alpha-D-glucosyl](n) + ADP-alpha-D-glucose = [(1->4)-alpha-D-glucosyl](n+1) + ADP + H(+) [RHEA:18189]
Other members. Genes: glgB (F7731_05135, A0A6L3VBG4)
